DUMP biosynthesis in Aureobasidium melanogenum CBS 110374

Class: Pyrimidine metabolism. Proteins placed by automatic annotation (unreviewed entries).

Sub-pathway: dUMP from dCTP (dUTP route)
Step 2 of 2: dUTP diphosphatase (EC 3.6.1.23). Genes: M437DRAFT_13264 (A0A074W141)
  dUTP + H2O = dUMP + diphosphate + H(+) [RHEA:10248]
